Acetyl-CoA biosynthesis in Sanguibacter antarcticus

Class: Metabolic intermediate biosynthesis. Proteins placed by automatic annotation (unreviewed entries).

Sub-pathway: acetyl-CoA from acetate
Step 1 of 2: acetate kinase (EC 2.7.2.1). Genes: ackA (ATL42_1848, A0A2A9E6W1)
  acetate + ATP = acetyl phosphate + ADP [RHEA:11352]
Step 2 of 2: phosphate acetyltransferase (EC 2.3.1.8). Genes: ATL42_1847 (A0A2A9E4R1)
  acetyl-CoA + phosphate = acetyl phosphate + CoA [RHEA:19521]
